Organism: Hydrogenoanaerobacterium saccharovorans. Proteins placed by automatic annotation (unreviewed entries).

Other members. Genes: efp (SAMN05216180_0814, A0A1H7ZSK9)

Pathway: polypeptide chain elongation (protein biosynthesis) in Hydrogenoanaerobacterium saccharovorans.
